Carbohydrate-active enzymes of one genome, by CAZy family (locus or protein name [GenBank protein]).
Glycoside Hydrolases (GH) in 49 proteins; GlycosylTransferases (GT) in 49 proteins; Polysaccharide Lyases (PL) in 2 proteins; Carbohydrate Esterases (CE) in 6 proteins; Carbohydrate-Binding Modules (CBM) in 10 proteins

GH1 (3): ABUV18_02230 [XWX59069.1]; ABUV18_02230 [XWX59069.1]; ABUV18_00829 [XWX57698.1]
GH2 (3): ABUV18_02098 [XWX58938.1]; ABUV18_00128 [XWX57004.1]; ABUV18_00318 [XWX57194.1]
GH3 (4): ABUV18_00991 [XWX57856.1]; ABUV18_00897 [XWX57763.1]; ABUV18_00252 [XWX57128.1]; ABUV18_00252 [XWX57128.1]
GH4 (1): ABUV18_00311 [XWX57187.1]
GH5+CBM2 (1): ABUV18_02400 [XWX59236.1]
GH10 (4): ABUV18_00775 [XWX57647.1]; ABUV18_00775 [XWX57647.1]; ABUV18_01664 [XWX58514.1]; ABUV18_01664 [XWX58514.1]
GH13 (10): ABUV18_02361 (Tres_2) [XWX59197.1]; ABUV18_00479 [XWX57353.1]; ABUV18_01390 (TreZ) [XWX58248.1]; ABUV18_02767 [XWX59592.1]; ABUV18_01355 [XWX58213.1]; ABUV18_01355 [XWX58213.1]; ABUV18_02492 [XWX59324.1]; ABUV18_02492 [XWX59324.1]; ABUV18_01391 (TreY) [XWX58249.1]; ABUV18_01706 (Tres_1) [XWX58555.1]
GH15 (3): ABUV18_00780 [XWX57652.1]; ABUV18_00780 [XWX57652.1]; ABUV18_01024 [XWX57888.1]
GH18 (1): ABUV18_00082 [XWX56958.1]
GH26 (3): ABUV18_02663 [XWX59492.1]; ABUV18_02234 (OpgC) [XWX59073.1]; ABUV18_02662 [XWX59491.1]
GH28 (1): ABUV18_02844 [XWX59668.1]
GH32 (5): ABUV18_00365 [XWX57241.1]; ABUV18_00360 [XWX57236.1]; ABUV18_00561 [XWX57434.1]; ABUV18_00561 [XWX57434.1]; ABUV18_00359 [XWX57235.1]
GH35 (1): ABUV18_02671 [XWX59500.1]
GH36 (1): ABUV18_00278 [XWX57154.1]
GH38 (2): ABUV18_01214 [XWX58074.1]; ABUV18_00310 [XWX57186.1]
GH51 (2): ABUV18_02392 (fragment) [XWX59228.1]; ABUV18_00267 [XWX57143.1]
GH68 (1): ABUV18_00562 [XWX57435.1]
GH114 (1): ABUV18_00410 [XWX57286.1]
GH127 (1): ABUV18_00738 [XWX57611.1]
GH184 (2): ABUV18_03003 [XWX59826.1]; ABUV18_03033 [XWX59856.1]
GHnc (1): ABUV18_00298 [XWX57174.1]
GT1 (5): ABUV18_00161 [XWX57037.1]; ABUV18_00272 [XWX57148.1]; ABUV18_00436 [XWX57312.1]; ABUV18_00436 [XWX57312.1]; ABUV18_00356 [XWX57232.1]
GT2 (19): ABUV18_02303 [XWX59140.1]; ABUV18_02838 [XWX59662.1]; ABUV18_00971 [XWX57837.1]; ABUV18_02063 [XWX58903.1]; ABUV18_01304 [XWX58162.1]; ABUV18_00965 [XWX57831.1]; ABUV18_00965 [XWX57831.1]; ABUV18_00969 [XWX57835.1]; ABUV18_00969 [XWX57835.1]; ABUV18_02276 [XWX59113.1]; ABUV18_02276 [XWX59113.1]; ABUV18_00966 [XWX57832.1]; ABUV18_00966 [XWX57832.1]; ABUV18_01233 [XWX58093.1]; ABUV18_01233 [XWX58093.1]; ABUV18_02237 [XWX59076.1]; ABUV18_02237 [XWX59076.1]; ABUV18_01596 (fragment) [XWX58447.1]; ABUV18_00968 [XWX57834.1]
GT2+GT2 (2): ABUV18_00772 [XWX57644.1]; ABUV18_00772 [XWX57644.1]
GT4 (16): ABUV18_00923 [XWX57789.1]; ABUV18_02928 [XWX59751.1]; ABUV18_00653 [XWX57526.1]; ABUV18_01710 (GlgA) [XWX58559.1]; ABUV18_00435 [XWX57311.1]; ABUV18_00764 [XWX57636.1]; ABUV18_00764 [XWX57636.1]; ABUV18_00652 [XWX57525.1]; ABUV18_00652 [XWX57525.1]; ABUV18_01571 [XWX58423.1]; ABUV18_01571 [XWX58423.1]; ABUV18_00766 [XWX57638.1]; ABUV18_00956 [XWX57822.1]; ABUV18_01704 [XWX58553.1]; ABUV18_01591 [XWX58442.1]; ABUV18_02658 (MshA) [XWX59487.1]
GT9 (3): ABUV18_02656 (GpH) [XWX59485.1]; ABUV18_02647 [XWX59476.1]; ABUV18_02665 [XWX59494.1]
GT20 (1): ABUV18_01037 [XWX57901.1]
GT28 (1): ABUV18_01854 (MurG) [XWX58698.1]
GT35 (1): ABUV18_01356 (GlgP) [XWX58214.1]
GT39 (1): ABUV18_02364 [XWX59200.1]
GT51 (2): ABUV18_00868 [XWX57735.1]; ABUV18_00864 [XWX57732.1]
GT94 (1): ABUV18_00773 [XWX57645.1]
GT119 (2): ABUV18_00021 [XWX56898.1]; ABUV18_01855 (FtsW) [XWX58699.1]
GTnc (7): ABUV18_01594 [XWX58445.1]; ABUV18_00980 [XWX57846.1]; ABUV18_00980 [XWX57846.1]; ABUV18_00492 [XWX57365.1]; ABUV18_02657 [XWX59486.1]; ABUV18_01235 [XWX58095.1]; ABUV18_00690 [XWX57563.1]
PL1 (1): ABUV18_02666 [XWX59495.1]
PLnc (1): ABUV18_00761 (fragment) [XWX57633.1]
CE7 (1): ABUV18_00165 [XWX57041.1]
CE8+CE8+CE8 (2): ABUV18_00239 (fragment) [XWX57115.1]; ABUV18_00240 [XWX57116.1]
CE9 (1): ABUV18_02122 (NagA) [XWX58962.1]
CE14 (3): ABUV18_02223 (McA) [XWX59062.1]; ABUV18_02165 [XWX59004.1]; ABUV18_02165 [XWX59004.1]
CBM2+CBM63 (1): ABUV18_00144 (fragment) [XWX57020.1]
CBM22+GH10 (2): ABUV18_01665 [XWX58515.1]; ABUV18_01665 [XWX58515.1]
CBM48+GH13 (4): ABUV18_01358 [XWX58216.1]; ABUV18_01354 (GlgB) [XWX58212.1]; ABUV18_00705 (Glgx_1) [XWX57578.1]; ABUV18_01392 (Glgx_2) [XWX58250.1]
CBM50+CBM50+CBM50+GH184 (2): ABUV18_01867 [XWX58711.1]; ABUV18_01867 [XWX58711.1]
CBM63 (1): ABUV18_01453 (fragment) [XWX58307.1]

Together, these records describe Clavibacter nebraskensis CDK032.